Pathway: Arginine and proline metabolism - Flaviramulus sp. BrNp1-15
KEGG pathway sabu00330
Organism: Flaviramulus sp. BrNp1-15 (Prokaryotes > Bacteria > Bacteroidota > Flaviramulus)
The steps and any description are KEGG's general ones. This genome's genes are matched to them by orthology.
Class: Metabolism > Amino acid metabolism

[Proline metabolism (module M00972, complete in this genome)]
(1) L-Ornithine <=> L-Glutamate 5-semialdehyde. L-Ornithine + 2-Oxoglutarate <=> L-Glutamate 5-semialdehyde + L-Glutamate (R00667, EC 2.6.1.13). Catalysed by ornithine--oxo-acid transaminase: rocD (MBM09_07520).
(2) L-Glutamate 5-semialdehyde <=> (S)-1-Pyrroline-5-carboxylate. L-Glutamate 5-semialdehyde <=> (S)-1-Pyrroline-5-carboxylate + H2O (R03314). Non-enzymatic.
(3) (S)-1-Pyrroline-5-carboxylate <=> L-Proline. L-Proline + NAD+ <=> (S)-1-Pyrroline-5-carboxylate + NADH + H+ (R01248, EC 1.5.1.2). Catalysed by pyrroline-5-carboxylate reductase: proC (MBM09_15565). Alternatively: L-Proline + NADP+ <=> (S)-1-Pyrroline-5-carboxylate + NADPH + H+ (R01251, EC 1.5.1.2). Catalysed by pyrroline-5-carboxylate reductase: proC.
(4) L-Proline => (S)-1-Pyrroline-5-carboxylate. L-Proline + Quinone <=> (S)-1-Pyrroline-5-carboxylate + Hydroquinone (R01253, EC 1.5.5.2). Catalysed by proline dehydrogenase: MBM09_10045.

[Proline biosynthesis, glutamate => proline (module M00015, complete in this genome)]
(1) L-Glutamate => L-Glutamyl 5-phosphate. ATP + L-Glutamate <=> ADP + L-Glutamyl 5-phosphate (R00239, EC 2.7.2.11). Catalysed by glutamate 5-kinase: proB (MBM09_15550).
(2) L-Glutamyl 5-phosphate => L-Glutamate 5-semialdehyde. L-Glutamate 5-semialdehyde + Orthophosphate + NADP+ <=> L-Glutamyl 5-phosphate + NADPH + H+ (R03313, EC 1.2.1.41). Catalysed by glutamate-5-semialdehyde dehydrogenase: MBM09_15555.
(3) L-Glutamate 5-semialdehyde <=> (S)-1-Pyrroline-5-carboxylate. L-Glutamate 5-semialdehyde <=> (S)-1-Pyrroline-5-carboxylate + H2O (R03314). Non-enzymatic.
(4) (S)-1-Pyrroline-5-carboxylate <=> L-Proline. Reaction R01251 (proC), as in step 3 of module M00972.

[Polyamine biosynthesis, arginine => agmatine => putrescine => spermidine (module M00133, partly present)]
(1) L-Arginine => Agmatine. L-Arginine <=> Agmatine + CO2 (R00566, EC 4.1.1.19). Catalysed by arginine decarboxylase: MBM09_03870.
(2) Agmatine => Putrescine. Agmatine + H2O <=> Putrescine + Urea (R01157, EC 3.5.3.11). Catalysed by agmatinase: speB (MBM09_03875).
(3) New starting compound: S-Adenosyl-L-methionine => S-Adenosylmethioninamine. Reaction R00178. No gene is listed for this step.
(4) S-Adenosylmethioninamine + Putrescine => Spermidine. Reaction R01920. No gene is listed for this step.

[Further reactions]
  N4-Acetylaminobutanal => 4-Acetamidobutanoate. N4-Acetylaminobutanal + NAD+ + H2O <=> 4-Acetamidobutanoate + NADH + H+ (R05050, EC 1.2.1.3). Catalysed by aldehyde dehydrogenase (NAD+): MBM09_08535.
  L-Glutamate 5-semialdehyde => L-Glutamate. L-Glutamate 5-semialdehyde + NADP+ + H2O <=> L-Glutamate + NADPH + H+ (R13148, EC 1.2.1.88). Catalysed by 1-pyrroline-5-carboxylate dehydrogenase: pruA (MBM09_05500).
  4-Aminobutyraldehyde => 4-Aminobutanoate. 4-Aminobutyraldehyde + NADP+ + H2O <=> 4-Aminobutanoate + NADPH + H+ (R01986, EC 1.2.1.3). Catalysed by aldehyde dehydrogenase (NAD+): MBM09_08535.
  4-Aminobutyraldehyde => 4-Aminobutanoate. 4-Aminobutyraldehyde + NAD+ + H2O <=> 4-Aminobutanoate + NADH + H+ (R02549, EC 1.2.1.3). Catalysed by aldehyde dehydrogenase (NAD+): MBM09_08535.
  Putrescine => N-Acetylputrescine. Acetyl-CoA + Putrescine <=> CoA + N-Acetylputrescine (R01154, EC 2.3.1.57). Catalysed by diamine N-acetyltransferase: MBM09_06390.
  N1-(3-Aminopropyl)agmatine => Urea + Spermidine. N1-(3-Aminopropyl)agmatine + H2O <=> Spermidine + Urea (R10347, EC 3.5.3.24). Catalysed by N1-aminopropylagmatine ureohydrolase: speB.
  L-Glutamate 5-semialdehyde => L-Glutamate. L-Glutamate 5-semialdehyde + NAD+ + H2O <=> L-Glutamate + NADH + H+ (R00245, EC 1.2.1.88). Catalysed by 1-pyrroline-5-carboxylate dehydrogenase: pruA.
  (S)-1-Pyrroline-5-carboxylate => L-Glutamate. (S)-1-Pyrroline-5-carboxylate + NAD+ + 2 H2O <=> L-Glutamate + NADH + H+ (R00707, EC 1.2.1.88). Catalysed by 1-pyrroline-5-carboxylate dehydrogenase: pruA.
  L-1-Pyrroline-3-hydroxy-5-carboxylate => Hydroxyproline. Hydroxyproline + NAD+ <=> L-1-Pyrroline-3-hydroxy-5-carboxylate + NADH + H+ (R03291, EC 1.5.1.2). Catalysed by pyrroline-5-carboxylate reductase: proC.
  L-1-Pyrroline-3-hydroxy-5-carboxylate => Hydroxyproline. Hydroxyproline + NADP+ <=> L-1-Pyrroline-3-hydroxy-5-carboxylate + NADPH + H+ (R03293, EC 1.5.1.2). Catalysed by pyrroline-5-carboxylate reductase: proC.
  L-4-Hydroxyglutamate semialdehyde => L-erythro-4-Hydroxyglutamate. L-erythro-4-Hydroxyglutamate + NADH + H+ <=> L-4-Hydroxyglutamate semialdehyde + NAD+ + H2O (R05051, EC 1.2.1.88). Catalysed by 1-pyrroline-5-carboxylate dehydrogenase: pruA.
  L-erythro-4-Hydroxyglutamate => (4R)-4-Hydroxy-2-oxoglutarate. L-erythro-4-Hydroxyglutamate + 2-Oxoglutarate <=> (4R)-4-Hydroxy-2-oxoglutarate + L-Glutamate (R05052, EC 2.6.1.1). Catalysed by aspartate aminotransferase: MBM09_05460, MBM09_05850.
  L-1-Pyrroline-3-hydroxy-5-carboxylate => L-erythro-4-Hydroxyglutamate. L-1-Pyrroline-3-hydroxy-5-carboxylate + NAD+ + 2 H2O <=> L-erythro-4-Hydroxyglutamate + NADH + H+ (R04444, EC 1.2.1.88). Catalysed by 1-pyrroline-5-carboxylate dehydrogenase: pruA.
  L-1-Pyrroline-3-hydroxy-5-carboxylate => L-erythro-4-Hydroxyglutamate. L-1-Pyrroline-3-hydroxy-5-carboxylate + NADP+ + 2 H2O <=> L-erythro-4-Hydroxyglutamate + NADPH + H+ (R04445, EC 1.2.1.88). Catalysed by 1-pyrroline-5-carboxylate dehydrogenase: pruA.

[Modules complete in this genome]
  Proline biosynthesis, glutamate => proline (M00015)
  Proline degradation, proline => glutamate (M00970)
  Proline metabolism (M00972)
